AGORA2 Klebsiella sp OBRC7: Folate metabolism
Organism: Klebsiella sp OBRC7
21 reactions and 17 genes.
Reactions are grouped by the subsystem they have in other AGORA2 strains.

- chorismate + L-glutamine => 4-amino-4-deoxychorismate + L-glutamate in the cytoplasm. 4-amino-4-deoxychorismate synthase (EC 2.6.1.85), encoded by HMPREF1144_RS28985 or HMPREF1144_RS17390 or HMPREF1144_RS05095. MetaNetX MNXR30623.
- 4-amino-4-deoxychorismate => 4-Aminobenzoate + proton + Pyruvate in the cytoplasm. 4-aminobenzoate synthase (EC 4.1.3.38), encoded by HMPREF1144_RS16770. MetaNetX MNXR467.
- 2-Amino-4-hydroxy-6-hydroxymethyl-7,8-dihydropteridine + 4-Aminobenzoate => Dihydropteroate + Water in the cytoplasm. dihydropteroate synthase (EC 2.5.1.15), encoded by HMPREF1144_RS03780. MetaNetX MNXR1587.
- ATP + Dihydropteroate + L-glutamate => ADP + 7,8-Dihydrofolate + proton + hydrogenphosphate in the cytoplasm. dihydrofolate synthase (EC 6.3.2.12), encoded by HMPREF1144_RS27490 and HMPREF1144_RS27490. MetaNetX MNXR32670.
- 7,8-Dihydrofolate + Nicotinamide adenine dinucleotide phosphate <=> Folate + Nicotinamide adenine dinucleotide phosphate - reduced in the cytoplasm. dihydrofolate reductase (EC 1.5.1.3), encoded by HMPREF1144_RS28035 or HMPREF1144_RS13220 or HMPREF1144_RS26330. MetaNetX MNXR2269.
- 7,8-Dihydrofolate + proton + Nicotinamide adenine dinucleotide phosphate - reduced <=> Nicotinamide adenine dinucleotide phosphate + 5,6,7,8-Tetrahydrofolate in the cytoplasm. Dihydrofolate Reductase (EC 1.5.1.3), encoded by HMPREF1144_RS28035 or HMPREF1144_RS26330 or HMPREF1144_RS13220. Rhea 15012; KEGG R00939; MetaNetX MNXR97401.
- ATP + L-glutamate + 5,6,7,8-Tetrahydrofolate => ADP + proton + hydrogenphosphate + Tetrahydrofolyl-[Glu](2) in the cytoplasm. TetrahydrofolateL-glutamate gamma-ligase (ADP-forming) (EC 6.3.2.17), encoded by HMPREF1144_RS27490 and HMPREF1144_RS27490. MetaNetX MNXR82872.
- 2-Amino-4-hydroxy-6-hydroxymethyl-7,8-dihydropteridine diphosphate + 4-Aminobenzoate => Dihydropteroate + Diphosphate in the cytoplasm. dihydropteroate synthase (EC 2.5.1.15), encoded by HMPREF1144_RS03780. MetaNetX MNXR69004.
- 10-Formyltetrahydrofolate + ATP + 4 L-glutamate => 10-formyltetrahydrofolate-[Glu](5) + ADP + 3 Water + proton + hydrogenphosphate in the cytoplasm. Folylpolyglutamate Synthetase (10Fthf) (EC 6.3.2.17), encoded by HMPREF1144_RS27490 and HMPREF1144_RS27490. MetaNetX MNXR81305.
- 7,8-dihydroneopterin 3-triphosphate(4-) + 3 Water => Dihydroneopterin + 2 proton + 3 hydrogenphosphate in the cytoplasm. alkaline phosphatase (Dihydroneopterin) (EC 3.1.3.1), encoded by HMPREF1144_RS18395. MetaNetX MNXR603.
- Dihydroneopterin => 2-Amino-4-hydroxy-6-hydroxymethyl-7,8-dihydropteridine + glycolaldehyde in the cytoplasm. dihydroneopterin aldolase (EC 4.1.2.25), encoded by HMPREF1144_RS03190. MetaNetX MNXR1567.
- 2-Amino-4-hydroxy-6-hydroxymethyl-7,8-dihydropteridine + ATP => 2-Amino-4-hydroxy-6-hydroxymethyl-7,8-dihydropteridine diphosphate + AMP + proton in the cytoplasm. 2-amino-4-hydroxy-6-hydroxymethyldihydropteridine diphosphokinase (EC 2.7.6.3), encoded by HMPREF1144_RS26835. MetaNetX MNXR55638.
- 5-formyltetrahydrofolate(2-) + ATP => ADP + 5,10-Methenyltetrahydrofolate + hydrogenphosphate in the cytoplasm. 5-Formethyltetrahydrofolate Cyclo-Ligase (EC 6.3.3.2), encoded by HMPREF1144_RS30020. Rhea 10491; KEGG R02301; MetaNetX MNXR99668.
- Water + 5,10-Methenyltetrahydrofolate <=> 10-Formyltetrahydrofolate + proton in the cytoplasm. Methenyltetrahydrofolate Cyclohydrolase (EC 3.5.4.9), encoded by HMPREF1144_RS09785 and HMPREF1144_RS09785. Rhea 23703; KEGG R01655; MetaNetX MNXR101748.
- 10-Formyltetrahydrofolate + Water => Formate + proton + 5,6,7,8-Tetrahydrofolate in the cytoplasm. formyltetrahydrofolate deformylase (EC 3.5.1.10), encoded by HMPREF1144_RS19855. MetaNetX MNXR2317.
- 5,10-Methylenetetrahydrofolate + Nicotinamide adenine dinucleotide phosphate <=> 5,10-Methenyltetrahydrofolate + Nicotinamide adenine dinucleotide phosphate - reduced in the cytoplasm. Methylenetetrahydrofolate Dehydrogenase (NADP) (EC 1.5.1.5), encoded by HMPREF1144_RS09785 and HMPREF1144_RS09785. Rhea 22815; KEGG R01220; MetaNetX MNXR101749.
- 5-Methyltetrahydrofolate + Nicotinamide adenine dinucleotide phosphate <=> 2 proton + 5,10-Methylenetetrahydrofolate + Nicotinamide adenine dinucleotide phosphate - reduced in the cytoplasm. methylenetetrahydrofolate reductase NADPH2 (EC 1.5.1.20), encoded by HMPREF1144_RS18540. MetaNetX MNXR3645.
- GTP + Water => Formamidopyrimidine nucleoside triphosphate in the cytoplasm. GTP 7, 8-8, 9-Dihydrolase (EC 3.5.4.16), encoded by HMPREF1144_RS22140. MetaNetX MNXR2834.
- Formamidopyrimidine nucleoside triphosphate + Water => 2,5-Diaminopyrimidine nucleoside triphosphate + Formate + proton in the cytoplasm. Formamidopyrimidine Nucleoside Triphosphate 7, 8-8, 9-Dihydrolase (EC 3.5.4.16), encoded by HMPREF1144_RS22140. MetaNetX MNXR85297.
- 2,5-Diaminopyrimidine nucleoside triphosphate => 2,5-Diamino-6-(5-triphosphoryl-3,4-trihydroxy-2-oxopentyl)- amino-4-oxopyrimidine in the cytoplasm. GTP 7, 8-8, 9-Dihydrolase (EC 3.5.4.16), encoded by HMPREF1144_RS22140. MetaNetX MNXR74388.
- 7,8-dihydroneopterin 3-triphosphate(4-) + Water => 2,5-Diamino-6-(5-triphosphoryl-3,4-trihydroxy-2-oxopentyl)- amino-4-oxopyrimidine in the cytoplasm. 2-Amino-4-Hydroxy-6- (Erythro-1, 2, 3-Trihydroxypropyl) Dihydropteridine Triphosphate 7, 8-8, 9-Dihydrolase (EC 3.5.4.16), encoded by HMPREF1144_RS22140. MetaNetX MNXR74304.